Organism: Westerdykella ornata. Proteins placed by automatic annotation (unreviewed entries).

Sub-pathway: glutathione from L-cysteine and L-glutamate
Step 1 of 2: glutamate--cysteine ligase (EC 6.3.2.2). Genes: EI97DRAFT_431035 (A0A6A6JR92)
  L-cysteine + L-glutamate + ATP = gamma-L-glutamyl-L-cysteine + ADP + phosphate + H(+) [RHEA:13285]
Step 2 of 2: glutathione synthase (EC 6.3.2.3). Genes: EI97DRAFT_403565 (A0A6A6JCW0)
  gamma-L-glutamyl-L-cysteine + glycine + ATP = glutathione + ADP + phosphate + H(+) [RHEA:13557]

Not placed at a step:
Other members. Genes: EI97DRAFT_426260 (A0A6A6J977)

Pathway: glutathione biosynthesis (sulfur metabolism) in Westerdykella ornata.
